D-ribose degradation in Ephemerocybe angulata

Class: Carbohydrate metabolism. Proteins placed by automatic annotation (unreviewed entries).

Sub-pathway: D-ribose 5-phosphate from beta-D-ribopyranose
Step 2 of 2: ribokinase (EC 2.7.1.15). Genes: D9611_007278 (A0A8H5EWB4), DFP72DRAFT_917665 (A0A8H6M1E5)
  D-ribose + ATP = D-ribose 5-phosphate + ADP + H(+) [RHEA:13697]
